Organism: Paracidovorax konjaci. Proteins placed by automatic annotation (unreviewed entries).

Member: 4-hydroxybenzoate polyprenyltransferase (EC 2.5.1.39). Genes: ubiA (SAMN04489710_10691, A0A1I1V7A6)
  all-trans-octaprenyl diphosphate + 4-hydroxybenzoate = 4-hydroxy-3-(all-trans-octaprenyl)benzoate + diphosphate [RHEA:27782]
Member: 2-methoxy-6-polyprenyl-1,4-benzoquinol methylase (EC 2.1.1.201); demethylmenaquinone methyltransferase (EC 2.1.1.163). Genes: ubiE (SAMN04489710_12130, A0A1I1YXT4)
  a 2-methoxy-6-(all-trans-polyprenyl)benzene-1,4-diol + S-adenosyl-L-methionine = a 5-methoxy-2-methyl-3-(all-trans-polyprenyl)benzene-1,4-diol + S-adenosyl-L-homocysteine + H(+) [RHEA:28286]
  a 2-demethylmenaquinol + S-adenosyl-L-methionine = a menaquinol + S-adenosyl-L-homocysteine + H(+) [RHEA:42640]
Member: 3-demethylubiquinol 3-O-methyltransferase (EC 2.1.1.64); 2-polyprenyl-6-hydroxyphenol methylase (EC 2.1.1.222). Genes: ubiG (SAMN04489710_10468, A0A1I1TUR0)
  a 3-demethylubiquinol + S-adenosyl-L-methionine = a ubiquinol + S-adenosyl-L-homocysteine + H(+) [RHEA:44380]
  a 3-(all-trans-polyprenyl)benzene-1,2-diol + S-adenosyl-L-methionine = a 2-methoxy-6-(all-trans-polyprenyl)phenol + S-adenosyl-L-homocysteine + H(+) [RHEA:31411]
Member: 3-demethoxyubiquinol 3-hydroxylase (EC 1.14.99.60). Genes: coq7 (SAMN04489710_10714, A0A1I1VN03)
  a 5-methoxy-2-methyl-3-(all-trans-polyprenyl)benzene-1,4-diol + AH2 + O2 = a 3-demethylubiquinol + A + H2O [RHEA:50908]
Other members. Genes: SAMN04489710_105234 (A0A1I1UUA7), ubiB (SAMN04489710_12133, A0A1I1YXZ8)

Pathway: ubiquinone biosynthesis (cofactor biosynthesis) in Paracidovorax konjaci.
